Regulon: LOC103339520 targets
Species: Prunus mume
Database: PlantRegMap
Method: promoter motif matches that lie in conserved elements or pass the FunTFBS conservation filter

Targets with a functional binding site (FunTFBS) (15):
LOC103328042, LOC103321218, LOC103328229, LOC103320044, LOC103322747, LOC103323440, LOC103336117, LOC103337105, LOC103318954, LOC107881731, LOC103341075, LOC103335738, LOC103322106, LOC103341384, LOC103341548

Targets with a motif in a conserved element (66):
LOC103330858, LOC103325319, LOC103334853, LOC103338690, LOC103333903, LOC103328960, LOC103341593, LOC103337492, LOC103327780, LOC103321700, LOC103325710, LOC103324592, LOC103325443, LOC103336533, LOC103336233, LOC103329539, LOC103325385, LOC103334307, LOC103322935, LOC103338923, LOC103344674, LOC103323222, LOC103323007, LOC103337530, LOC103328146,
LOC103319844, LOC103320661, LOC103337776, LOC103333566, LOC103340774, LOC103331584, LOC103343837, LOC103324705, LOC103334191, LOC103331829, LOC103322846, LOC107880983, LOC103329407, LOC103334989, LOC103340190, LOC103320108, LOC103335255, LOC103333836, LOC103340775, LOC103340393, LOC103324196, LOC103336867, LOC107880549, LOC103338634, LOC103322486,
LOC103332981, LOC103335408, LOC103320187, LOC103342950, LOC103336228, LOC103320023, LOC103341442, LOC103340352, LOC103318671, LOC103343514, LOC103332839, LOC107881884, LOC103322297, LOC103329724, LOC103334973, LOC103337931
